MapMan bin: Cell wall organisation > sporopollenin > exine wall formation > exine patterning factor (DEX1)
Species: Solanum lycopersicum
Database: MapMan bin assignment (PLAZA 5.0)
Identifier: 21.8.3.1
Parent bin: Cell wall organisation > sporopollenin > exine wall formation

Genes assigned to this bin (2):
- Solyc10g085060.3
- LOC101254824 (protein DEFECTIVE IN EXINE FORMATION 1)
